Propanoate degradation in Oceanimonas doudoroffii

Class: Organic acid metabolism. Proteins placed by automatic annotation (unreviewed entries).

Member: aconitate hydratase (EC 4.2.1.3); 2-methylisocitrate dehydratase (EC 4.2.1.99). Genes: acnB (B6S08_08905, A0A233RJL5)
  citrate = D-threo-isocitrate [RHEA:10336]
  (2S,3R)-3-hydroxybutane-1,2,3-tricarboxylate = 2-methyl-cis-aconitate + H2O [RHEA:17941]
Member: methylisocitrate lyase (EC 4.1.3.30). Genes: prpB (B6S08_01915, A0A233RG00)
  (2S,3R)-3-hydroxybutane-1,2,3-tricarboxylate = pyruvate + succinate [RHEA:16809]
Member: 2-methylcitrate dehydratase (EC 4.2.1.79). Genes: B6S08_01925 (A0A233RFZ8)
  (2S,3S)-2-methylcitrate = 2-methyl-cis-aconitate + H2O [RHEA:17725]
